Selenocysteinyl-tRNA(Sec) biosynthesis in Gillisella terrae

Class: Aminoacyl-tRNA biosynthesis. Proteins placed by automatic annotation (unreviewed entries).

Sub-pathway: L-seryl-tRNA(Sec) from L-serine and tRNA(Sec)
Step 1 of 1: serine--tRNA ligase (EC 6.1.1.11). Genes: serS (E6C51_02660, A0A4S4A6I1)
  tRNA(Sec) + L-serine + ATP = L-seryl-tRNA(Sec) + AMP + diphosphate + H(+) [RHEA:42580]
  tRNA(Ser) + L-serine + ATP = L-seryl-tRNA(Ser) + AMP + diphosphate + H(+) [RHEA:12292]
